Organism: Vaccinium macrocarpon
Source: MapMan bin assignment (PLAZA 5.0)

Genes assigned to this bin (3):
- vmacro00793
- vmacro00916
- vmacro00917

MapMan bin: Vesicle trafficking > post-Golgi trafficking > vesicle tethering > RAB5-RAB7-dependent pathway > RAB5 nucleotide exchange factor (VPS9)
Identifier: 22.3.4.5.2
Parent bin: Vesicle trafficking > post-Golgi trafficking > vesicle tethering > RAB5-RAB7-dependent pathway
